AMP biosynthesis via de novo pathway in Hydrogenovibrio crunogenus

Class: Purine metabolism. Proteins placed by automatic annotation (unreviewed entries).

Sub-pathway: AMP from IMP
Step 1 of 2: adenylosuccinate synthase (EC 6.3.4.4). Genes: purA (GHNINEIG_01156, A0A4P7P022)
  IMP + L-aspartate + GTP = N(6)-(1,2-dicarboxyethyl)-AMP + GDP + phosphate + 2 H(+) [RHEA:15753]
Step 2 of 2: adenylosuccinate lyase (EC 4.3.2.2). Genes: purB (GHNINEIG_01202, A0A4P7NZA5)
  N(6)-(1,2-dicarboxyethyl)-AMP = fumarate + AMP [RHEA:16853]
  (2S)-2-[5-amino-1-(5-phospho-beta-D-ribosyl)imidazole-4-carboxamido]succinate = 5-amino-1-(5-phospho-beta-D-ribosyl)imidazole-4-carboxamide + fumarate [RHEA:23920]
